IMP biosynthesis via de novo pathway in Tenebrio molitor

Class: Purine metabolism. Proteins placed by automatic annotation (unreviewed entries).

Sub-pathway: IMP from 5-formamido-1-(5-phospho-D-ribosyl)imidazole-4-carboxamide
Step 1 of 1: IMP cyclohydrolase (EC 3.5.4.10); phosphoribosylaminoimidazolecarboxamide formyltransferase (EC 2.1.2.3). Genes: GEV33_013507 (A0A8J6H7R5)
  IMP + H2O = 5-formamido-1-(5-phospho-D-ribosyl)imidazole-4-carboxamide [RHEA:18445]
  (6R)-10-formyltetrahydrofolate + 5-amino-1-(5-phospho-beta-D-ribosyl)imidazole-4-carboxamide = 5-formamido-1-(5-phospho-D-ribosyl)imidazole-4-carboxamide + (6S)-5,6,7,8-tetrahydrofolate [RHEA:22192]
  10-formyldihydrofolate + 5-amino-1-(5-phospho-beta-D-ribosyl)imidazole-4-carboxamide = 5-formamido-1-(5-phospho-D-ribosyl)imidazole-4-carboxamide + 7,8-dihydrofolate [RHEA:59144]

Sub-pathway: N(1)-(5-phospho-D-ribosyl)glycinamide from 5-phospho-alpha-D-ribose 1-diphosphate
Step 1 of 2: amidophosphoribosyltransferase (EC 2.4.2.14). Genes: GEV33_012271 (A0A8J6L3M2)
  5-phospho-beta-D-ribosylamine + L-glutamate + diphosphate = 5-phospho-alpha-D-ribose 1-diphosphate + L-glutamine + H2O [RHEA:14905]

Sub-pathway: N(2)-formyl-N(1)-(5-phospho-D-ribosyl)glycinamide from N(1)-(5-phospho-D-ribosyl)glycinamide (10-formyl THF route)
Step 1 of 1: phosphoribosylglycinamide formyltransferase 1 (EC 2.1.2.2). Genes: GEV33_012207 (A0A8J6H984)
  N(1)-(5-phospho-beta-D-ribosyl)glycinamide + (6R)-10-formyltetrahydrofolate = N(2)-formyl-N(1)-(5-phospho-beta-D-ribosyl)glycinamide + (6S)-5,6,7,8-tetrahydrofolate + H(+) [RHEA:15053]

Sub-pathway: 5-amino-1-(5-phospho-D-ribosyl)imidazole from N(2)-formyl-N(1)-(5-phospho-D-ribosyl)glycinamide
Step 1 of 2: phosphoribosylformylglycinamidine synthase (EC 6.3.5.3). Genes: GEV33_005957 (A0A8J6LEV8)
  N(2)-formyl-N(1)-(5-phospho-beta-D-ribosyl)glycinamide + L-glutamine + ATP + H2O = 2-formamido-N(1)-(5-O-phospho-beta-D-ribosyl)acetamidine + L-glutamate + ADP + phosphate + H(+) [RHEA:17129]
Step 2 of 2: phosphoribosylformylglycinamidine cyclo-ligase (EC 6.3.3.1); phosphoribosylamine--glycine ligase (EC 6.3.4.13); phosphoribosylglycinamide formyltransferase 1 (EC 2.1.2.2). Genes: GEV33_013820 (A0A8J6LDH3)
  2-formamido-N(1)-(5-O-phospho-beta-D-ribosyl)acetamidine + ATP = 5-amino-1-(5-phospho-beta-D-ribosyl)imidazole + ADP + phosphate + H(+) [RHEA:23032]
  5-phospho-beta-D-ribosylamine + glycine + ATP = N(1)-(5-phospho-beta-D-ribosyl)glycinamide + ADP + phosphate + H(+) [RHEA:17453]
  N(1)-(5-phospho-beta-D-ribosyl)glycinamide + (6R)-10-formyltetrahydrofolate = N(2)-formyl-N(1)-(5-phospho-beta-D-ribosyl)glycinamide + (6S)-5,6,7,8-tetrahydrofolate + H(+) [RHEA:15053]

Not placed at a step:
Other members. Genes: GEV33_005861 (A0A8J6HLQ1), GEV33_012270 (A0A8J6L964), GEV33_004593 (A0A8J6LG79)
